WDR59
Organism: Homo sapiens
Evidence: text mining, prediction, high-throughput screens or automatic expansion of pathway diagrams; not curated as such by hand
Identifier: Q6PJI9
Protein name: GATOR2 complex protein WDR59

Text-mined or predicted regulation:
- Transcription factors without a cited paper, each regulates transcription of WDR59: BMAL1, MXI1, MYBL2, NCOA3, THAP11, ZHX2, ZNF384 [ReMap, DoRothEA confidence D]; CEBPA, CTCF, E2F4, EGR1, ESR1, ETS1, FOXA1, PRDM14, TFAP2C [PAZAR, DoRothEA confidence D]; FOS, STAT1 [HOCOMOCO, PAZAR, DoRothEA confidence C]; HNF4A [HOCOMOCO, JASPAR, PAZAR, DoRothEA confidence C]; SNAPC4 [ARACNe-GTEx, ReMap, DoRothEA confidence C]